DTTP biosynthesis in Meloidogyne hapla

Class: Pyrimidine metabolism. Proteins placed by automatic annotation (unreviewed entries).

Member: thymidylate synthase (EC 2.1.1.45). Genes: A0A1I8C2M7
  dUMP + (6R)-5,10-methylene-5,6,7,8-tetrahydrofolate = 7,8-dihydrofolate + dTMP [RHEA:12104]
